Platelet activation - Hylobates moloch (silvery gibbon)
KEGG pathway hmh04611
Organism: Hylobates moloch (silvery gibbon) (Eukaryotes > Animals > Mammals > Primates)
Projected from a reference pathway through KEGG orthologs, so not all of it need apply to this organism.
Class: Organismal Systems > Immune system

[Interactions and regulation (reference wiring, genes placed by orthology)]
- Thromboxane A2 activates TBXA2R.
- TBXA2R activates GNA13 and GNAQ.
- GNA13 activates ARHGEF1/ARHGEF12/116464494 [ARHGEF1].
- ARHGEF1/ARHGEF12/116464494 [ARHGEF1] activates RHOA/116469279 [RHOA].
- RHOA/116469279 [RHOA] activates ROCK1/ROCK2.
- ROCK1/ROCK2 activates PPP1CA group (PPP1CA, PPP1CC, PPP1CB, PPP1R12A) by phosphorylation.
- PPP1CA group activates 116468710 [MYL12] group (116468710 [MYL12], 116468711 [MYL12], 116481493 [MYL12], 116482510 [MYL12]) by dephosphorylation.
- GNAQ activates PLCB4 group (PLCB4, PLCB1, PLCB3, PLCB2).
- PLCB4 group activates D-myo-Inositol 1,4,5-trisphosphate and Diacylglycerol.
- D-myo-Inositol 1,4,5-trisphosphate activates ITPR1/ITPR2/ITPR3.
- Diacylglycerol activates PRKCZ/PRKCI and RASGRP1/RASGRP2.
- RASGRP1/RASGRP2 activates RAP1A/RAP1B.
- RASGRP1/RASGRP2 indirectly activates PLA2G4A group (PLA2G4A, PLA2G4C, PLA2G4E, PLA2G4B, PLA2G4D, PLA2G4F).
- RAP1A/RAP1B activates 116462420 [APBB1IP].
- 116462420 [APBB1IP] activates TLN1/TLN2.
- TLN1/TLN2 activates ITGA2B/ITGB3.
- ITGA2B/ITGB3 activates GNA13.
- ITGA2B/ITGB3 binds FGA/FGB/FGG.
- GNA13 activates SRC.
- SRC activates ARHGAP35 by phosphorylation.
- SRC activates FCGR2A.
- ARHGAP35 inhibits RHOA/116469279 [RHOA].
- FCGR2A activates SYK.
- SYK activates PLCG2.
- PLCG2 activates D-myo-Inositol 1,4,5-trisphosphate and Diacylglycerol.
- PLA2G4A group activates Arachidonate.
- PRKCZ/PRKCI activates RAP1A/RAP1B.
- F2 activates F2R/F2RL3.
- F2R/F2RL3 activates GNA13 and GNAQ.
- ATP activates P2RX1.
- STIM1 indirectly activates ORAI1.
- ADP activates P2RX1, P2RY1 and P2RY12.
- P2RY1 activates GNAQ.
- P2RY12 activates GNAI3 group (GNAI3, GNAI1, 116464223 [GNAI], 116464225 [GNAI]).
- GNAI3 group activates PIK3CG/PIK3R5/PIK3R6.
- GNAI3 group inhibits ADCY1 group (ADCY1, ADCY2, ADCY3, ADCY4, ADCY5, ADCY6, ADCY7, ADCY8, ADCY9).
- ADCY1 group activates 3',5'-Cyclic AMP.
- 3',5'-Cyclic AMP inhibits ITPR1/ITPR2/ITPR3.
- 3',5'-Cyclic AMP activates PRKACG/PRKACB/PRKACA.
- PRKACG/PRKACB/PRKACA activates VASP by phosphorylation.
- VASP activates ACTG1/ACTB.
- ACTG1/ACTB activates ITGA2B/ITGB3.
- Calcium cation activates MYLK4/MYLK2/MYLK and RASGRP1/RASGRP2.
- MYLK4/MYLK2/MYLK activates 116468710 [MYL12] group by phosphorylation.
- FERMT3 activates ITGA2B/ITGB3.
- COL1A1/COL1A2/COL3A1 activates GP6 and ITGA2/ITGB1.
- GP6 binds LYN, FYN and FCER1G.
- FCER1G binds SYK.
- FCER1G activates PIK3CB group (PIK3CB, PIK3CA, PIK3CD, PIK3R1, PIK3R3, PIK3R2).
- PIK3CB group indirectly activates the complex of LCP2 + BTK + PLCG2 and AKT3/AKT2/AKT1.
- AKT3/AKT2/AKT1 activates NOS3 by phosphorylation.
- NOS3 activates Nitric oxide.
- Nitric oxide activates GUCY1A1 group (GUCY1A1, GUCY1A2, GUCY1B1, 116467487 [GUCY1B]).
- GUCY1A1 group activates 3',5'-Cyclic GMP.
- 3',5'-Cyclic GMP activates PRKG1/PRKG2.
- PRKG1/PRKG2 activates MAPK12 group (MAPK12, MAPK11, MAPK14, MAPK13).
- MAPK12 group activates MAPK1/MAPK3.
- MAPK1/MAPK3 indirectly activates PLA2G4A group.
- FYN activates FCER1G by phosphorylation.
- LYN activates FCER1G by phosphorylation.
- ITGA2/ITGB1 activates PIK3CB group.
- Prostaglandin I2 activates PTGIR.
- PTGIR activates 116463273 [GNAS] group (116463273 [GNAS], 116463274 [GNAS], 116463360 [GNAS], 116463361 [GNAS], 116812065 [GNAS]).
- 116463273 [GNAS] group activates ADCY1 group.
- Phosphatidylinositol-3,4,5-trisphosphate activates RASGRP1/RASGRP2 and AKT3/AKT2/AKT1.
- ADAMTS13 inhibits VWF.
- VWF activates the complex of GP1BA + GP1BB + GP9 + GP5.
- The complex of GP1BA + GP1BB + GP9 + GP5 binds LYN.
- The complex of GP1BA + GP1BB + GP9 + GP5 activates PIK3CB group.
- PTGS1 activates Prostaglandin H2 and Prostaglandin G2.
- TBXAS1 activates Thromboxane A2.

[Genes]
- PTGS1 (116475623): prostaglandin G/H synthase 1 [K00509; EC 1.14.99.1]
- MYLK4 (116459824): myosin light chain kinase family member 4 isoform X1 [K00907; EC 2.7.11.18]
- MYLK2 (116460949): myosin light chain kinase 2, skeletal/cardiac muscle [K00907; EC 2.7.11.18]
- MYLK (116466848): myosin light chain kinase, smooth muscle isoform X3 [K00907; EC 2.7.11.18]
- PIK3CB (116462105): phosphatidylinositol 4,5-bisphosphate 3-kinase catalytic subunit beta isoform isoform X1 [K00922; EC 2.7.1.153]
- PIK3CA (116481263): phosphatidylinositol 4,5-bisphosphate 3-kinase catalytic subunit alpha isoform isoform X1 [K00922; EC 2.7.1.153]
- PIK3CD (116812889): phosphatidylinositol 4,5-bisphosphate 3-kinase catalytic subunit delta isoform isoform X1 [K00922; EC 2.7.1.153]
- F2 (116476292): prothrombin [K01313; EC 3.4.21.5]
- TBXAS1 (116814420): thromboxane-A synthase isoform X1 [K01832; EC 5.3.99.5]
- PIK3R1 (116462749): phosphatidylinositol 3-kinase regulatory subunit alpha isoform X1 [K02649]
- PIK3R3 (116473104): phosphatidylinositol 3-kinase regulatory subunit gamma isoform X2 [K02649]
- PIK3R2 (116478691): phosphatidylinositol 3-kinase regulatory subunit beta [K02649]
- VWF (116472569): von Willebrand factor [K03900]
- FGA (116465480): fibrinogen alpha chain [K03903]
- FGB (116465465): fibrinogen beta chain isoform X1 [K03904]
- FGG (116465485): fibrinogen gamma chain isoform X1 [K03905]
- F2R (116471090): proteinase-activated receptor 1 [K03914]
- F2RL3 (116478652): proteinase-activated receptor 4 [K04236]
- PTGIR (116478307): prostacyclin receptor [K04263]
- TBXA2R (116483574): thromboxane A2 receptor isoform X2 [K04264]
- P2RY1 (116481172): P2Y purinoceptor 1 [K04270]
- P2RY12 (116481163): P2Y purinoceptor 12 [K04298]
- PRKACG (116458418): LOW QUALITY PROTEIN: cAMP-dependent protein kinase catalytic subunit gamma [K04345; EC 2.7.11.11]
- PRKACB (116469844): cAMP-dependent protein kinase catalytic subunit beta isoform X1 [K04345; EC 2.7.11.11]
- PRKACA (116478588): cAMP-dependent protein kinase catalytic subunit alpha isoform X1 [K04345; EC 2.7.11.11]
- RASGRP1 (116481506): RAS guanyl-releasing protein 1 [K04350]
- RAP1A (116469612): ras-related protein Rap-1A [K04353]
- MAPK1 (116459126): mitogen-activated protein kinase 1 [K04371; EC 2.7.11.24]
- MAPK3 (116470222): mitogen-activated protein kinase 3 [K04371; EC 2.7.11.24]
- MAPK12 (116458518): mitogen-activated protein kinase 12 isoform X2 [K04441; EC 2.7.11.24]
- MAPK11 (116458519): mitogen-activated protein kinase 11 isoform X1 [K04441; EC 2.7.11.24]
- MAPK14 (116459642): mitogen-activated protein kinase 14 isoform X1 [K04441; EC 2.7.11.24]
- MAPK13 (116459649): mitogen-activated protein kinase 13 [K04441; EC 2.7.11.24]
- AKT3 (116457903): RAC-gamma serine/threonine-protein kinase isoform X1 [K04456; EC 2.7.11.1]
- AKT2 (116480683): RAC-beta serine/threonine-protein kinase [K04456; EC 2.7.11.1]
- AKT1 (116485139): RAC-alpha serine/threonine-protein kinase isoform X1 [K04456; EC 2.7.11.1]
- 116469279: transforming protein RhoA-like [K04513]
- RHOA (116473478): transforming protein RhoA [K04513]
- ROCK1 (116468684): rho-associated protein kinase 1 isoform X1 [K04514; EC 2.7.11.39]
- 116464223: guanine nucleotide-binding protein G(i) subunit alpha-2 isoform X1 [K04630]
- 116464225: guanine nucleotide-binding protein G(i) subunit alpha-2 [K04630]
- GNAI3 (116469652): guanine nucleotide-binding protein G(i) subunit alpha-3 [K04630]
- GNAI1 (116814165): guanine nucleotide-binding protein G(i) subunit alpha-1 [K04630]
- 116463273: guanine nucleotide-binding protein G(s) subunit alpha isoforms XLas isoform X1 [K04632]
- 116463274: neuroendocrine secretory protein 55 [K04632]
- 116463360: guanine nucleotide-binding protein G(s) subunit alpha isoforms XLas isoform X1 [K04632]
- 116463361: neuroendocrine secretory protein 55 [K04632]
- 116812065: guanine nucleotide-binding protein G(s) subunit alpha [K04632]
- GNAQ (116475178): guanine nucleotide-binding protein G(q) subunit alpha [K04634]
- GNA13 (116458484): guanine nucleotide-binding protein subunit alpha-13 [K04639]
- ITPR1 (116466681): inositol 1,4,5-trisphosphate receptor type 1 isoform X1 [K04958]
- ITPR2 (116472793): inositol 1,4,5-trisphosphate receptor type 2 [K04959]
- ITPR3 (116459671): inositol 1,4,5-trisphosphate receptor type 3 isoform X1 [K04960]
- P2RX1 (116458508): P2X purinoceptor 1 [K05215]
- ACTG1 (116483336): actin, cytoplasmic 2 [K05692]
- ACTB (116810841): actin, cytoplasmic 1 [K05692]
- FYN (116471050): tyrosine-protein kinase Fyn isoform X1 [K05703; EC 2.7.10.2]
- SRC (116461023): proto-oncogene tyrosine-protein kinase Src isoform X1 [K05704; EC 2.7.10.2]
- ITGB1 (116461858): integrin beta-1 [K05719]
- ARHGAP35 (116478299): rho GTPase-activating protein 35 isoform X1 [K05732]
- LYN (116813281): tyrosine-protein kinase Lyn isoform X3 [K05854; EC 2.7.10.2]
- SYK (116475231): tyrosine-protein kinase SYK isoform X1 [K05855; EC 2.7.10.2]
- PLCB4 (116461202): 1-phosphatidylinositol 4,5-bisphosphate phosphodiesterase beta-4 isoform X1 [K05858; EC 3.1.4.11]
- PLCB1 (116461370): 1-phosphatidylinositol 4,5-bisphosphate phosphodiesterase beta-1 isoform X2 [K05858; EC 3.1.4.11]
- PLCB3 (116468938): 1-phosphatidylinositol 4,5-bisphosphate phosphodiesterase beta-3 [K05858; EC 3.1.4.11]
- PLCB2 (116481969): 1-phosphatidylinositol 4,5-bisphosphate phosphodiesterase beta-2 isoform X6 [K05858; EC 3.1.4.11]
- PLCG2 (116470775): 1-phosphatidylinositol 4,5-bisphosphate phosphodiesterase gamma-2 isoform X1 [K05859; EC 3.1.4.11]
- PRKCI (116481235): protein kinase C iota type [K06069; EC 2.7.11.13]
- COL1A1 (116474649): collagen alpha-1(I) chain [K06236]
- COL1A2 (116814099): collagen alpha-2(I) chain [K06236]
- GP5 (116479979): platelet glycoprotein V [K06260]
- GP1BA (116458290): platelet glycoprotein Ib alpha chain isoform X1 [K06261]
- GP1BB (116458773): LOW QUALITY PROTEIN: platelet glycoprotein Ib beta chain [K06262]
- GP9 (116466299): platelet glycoprotein IX [K06263]
- GP6 (131380851): platelet glycoprotein VI [K06264]
- PPP1CA (116469079): serine/threonine-protein phosphatase PP1-alpha catalytic subunit [K06269; EC 3.1.3.16]
- PPP1CC (116477930): serine/threonine-protein phosphatase PP1-gamma catalytic subunit [K06269; EC 3.1.3.16]
- PPP1CB (116480512): serine/threonine-protein phosphatase PP1-beta catalytic subunit [K06269; EC 3.1.3.16]
- PPP1R12A (116479049): protein phosphatase 1 regulatory subunit 12A isoform X1 [K06270]
- TLN1 (116475069): talin-1 isoform X1 [K06271]
- TLN2 (116481428): talin-2 isoform X1 [K06271]
- VASP (116483764): vasodilator-stimulated phosphoprotein isoform X1 [K06274]
- FCGR2A (116473329): low affinity immunoglobulin gamma Fc region receptor II-a isoform X1 [K06472]
- ITGA2B (116474939): integrin alpha-IIb [K06476]
- ITGA2 (116462272): integrin alpha-2 [K06481]
- ITGB3 (116475015): integrin beta-3 [K06493]
- LCP2 (116471837): lymphocyte cytosolic protein 2 [K07361]
- BTK (116811871): tyrosine-protein kinase BTK [K07370; EC 2.7.10.2]
- PRKG1 (116458051): cGMP-dependent protein kinase 1 isoform X3 [K07376; EC 2.7.11.12]
- ARHGEF12 (116477072): rho guanine nucleotide exchange factor 12 isoform X1 [K07532]
- RAP1B (116478979): ras-related protein Rap-1b [K07836]
- FCER1G (116473338): high affinity immunoglobulin epsilon receptor subunit gamma [K07983]
- ADCY1 (116812469): adenylate cyclase type 1 [K08041; EC 4.6.1.1]
- ADCY2 (116457100): LOW QUALITY PROTEIN: adenylate cyclase type 2 [K08042; EC 4.6.1.1]
- ADCY3 (116480405): adenylate cyclase type 3 isoform X1 [K08043; EC 4.6.1.1]
- ADCY4 (116484980): adenylate cyclase type 4 isoform X1 [K08044; EC 4.6.1.1]
- ADCY5 (116466852): adenylate cyclase type 5 [K08045; EC 4.6.1.1]
- ADCY6 (116461805): adenylate cyclase type 6 [K08046; EC 4.6.1.1]
- ADCY7 (116471246): adenylate cyclase type 7 isoform X1 [K08047; EC 4.6.1.1]
- ADCY8 (116813595): adenylate cyclase type 8 isoform X1 [K08048; EC 4.6.1.1]
- ADCY9 (116462297): adenylate cyclase type 9 isoform X2 [K08049; EC 4.6.1.1]
- SNAP23 (116482509): synaptosomal-associated protein 23 [K08508]
- VAMP8 (116483923): vesicle-associated membrane protein 8 [K08512]
- ADAMTS13 (116475825): A disintegrin and metalloproteinase with thrombospondin motifs 13 [K08627; EC 3.4.24.87]
- GUCY1A1 (116465546): guanylate cyclase soluble subunit alpha-1 [K12318; EC 4.6.1.2]
- GUCY1A2 (116476883): guanylate cyclase soluble subunit alpha-2 isoform X2 [K12318; EC 4.6.1.2]
- GUCY1B1 (116465566): guanylate cyclase soluble subunit beta-1 isoform X1 [K12319; EC 4.6.1.2]
- 116467487: LOW QUALITY PROTEIN: guanylate cyclase soluble subunit beta-2-like [K12319; EC 4.6.1.2]
- 116464494: rho guanine nucleotide exchange factor 1 isoform X1 [K12330]
- ARHGEF1 (116480613): rho guanine nucleotide exchange factor 1 [K12330]
- RASGRP2 (116468962): RAS guanyl-releasing protein 2 isoform X1 [K12361]
- 116468710: myosin regulatory light chain 12B [K12757]
- 116468711: myosin regulatory light chain 12A isoform X2 [K12757]
- 116481493: LOW QUALITY PROTEIN: myosin regulatory light chain 12B [K12757]
- 116482510: myosin regulatory light chain 12B-like [K12757]
- NOS3 (116814534): nitric oxide synthase 3 isoform X1 [K13242; EC 1.14.13.39]
- ORAI1 (116477786): calcium release-activated calcium channel protein 1 [K16056]
- STIM1 (116476612): stromal interaction molecule 1 isoform X1 [K16059]
- PLA2G4A (116457704): cytosolic phospholipase A2 [K16342; EC 3.1.1.4]
- PLA2G4C (116478269): cytosolic phospholipase A2 gamma isoform X1 [K16342; EC 3.1.1.4]
- PLA2G4E (116481592): cytosolic phospholipase A2 epsilon [K16342; EC 3.1.1.4]
- PLA2G4B (116482123): cytosolic phospholipase A2 beta [K16342; EC 3.1.1.4]
- PLA2G4D (116482184): cytosolic phospholipase A2 delta [K16342; EC 3.1.1.4]
- PLA2G4F (116482519): cytosolic phospholipase A2 zeta [K16342; EC 3.1.1.4]
- FERMT3 (116468940): fermitin family homolog 3 [K17084]
- ROCK2 (116480242): rho-associated protein kinase 2 [K17388; EC 2.7.11.39]
- 116462420: amyloid beta A4 precursor protein-binding family B member 1-interacting protein [K17704]
- PRKCZ (116812799): protein kinase C zeta type isoform X1 [K18952; EC 2.7.11.13]
- PRKG2 (116466333): cGMP-dependent protein kinase 2 [K19477; EC 2.7.11.12]
- COL3A1 (116810557): collagen alpha-1(III) chain [K19720]
- PIK3CG (116814224): phosphatidylinositol 4,5-bisphosphate 3-kinase catalytic subunit gamma isoform isoform X1 [K21289; EC 2.7.1.153]
- PIK3R5 (116458584): phosphoinositide 3-kinase regulatory subunit 5 isoform X1 [K21290]
- PIK3R6 (116458845): phosphoinositide 3-kinase regulatory subunit 6 isoform X1 [K21290]
